1965230.3 (emmamglass/ProbioticsAndWomensHealth): Glyoxylate and dicarboxylate metabolism
Organism: Saezia sanguinis
11 reactions and 25 genes.
The model file names no subsystems; reactions are grouped by the subsystem or pathway that their identifiers have in BiGG, VMH, KEGG or MetaCyc, so a group may be only a fragment of its pathway.
Identifiers like rbn:RBXJA2T_07968 are KEGG genes, often of other species, which seem to stand in for this genome's matching genes.

reaction | equation | compartment | EC | gene rule | PMID
Phosphoglycolate Phosphatase, Glyoxysomal | 2-Phosphoglycolate + H2O → Glycolate + Phosphate | cytosol | 3.1.3.18 | rbn:RBXJA2T_07968 or afa:UZ73_09260 or aeh:Mlg_2251 or pbh:AAW51_4944 | -
Glyoxylate Reductase (Nadp+) | NADP + Glycolate ⇌ NADPH + Glyoxalate + H+ | cytosol | 1.1.1.26, 1.1.1.79 | melm:C7H73_03995 or vff:VITFI_CDS2430 | -
ICL | D-threo-Isocitric acid ⇌ Glyoxalate + Succinate | cytosol | 4.1.3.1 | cdm:AFK67_18610 | -
(S)-2-Hydroxy-Acid Oxidase | O2 + Glycolate → H2O2 + Glyoxalate | cytosol | 1.1.3.15 | mrb:Mrub_2756 or sulj:SJPD1_1977 | -
tartrate dehydrogenase | Tartrate + NAD ⇌ Oxaloglycolate + NADH + H+ | cytosol | 1.1.1.93 | rsn:RSPO_m01314 | -
meso-Tartaric acid:NAD+ oxidoreductase | meso-Tartrate + NAD ⇌ NADH + H+ + Oxaloglycolate | cytosol | 1.1.1.93 | rsn:RSPO_m01314 | -
CAT | 2 H2O2 → 2 H2O + O2 | cytosol | 1.11.1.21, 1.11.1.6 | sde:Sde_0830 or rsa:RSal33209_0845 | -
(R)-3-Hydroxybutanoyl-CoA:NADP+ oxidoreductase | (R)-3-Hydroxybutanoyl-CoA + NADP ⇌ NADPH + H+ + Acetoacetyl-CoA | cytosol | 1.1.1.36 | rhf:EUB48_11930 or acx:Achr_22890 | -
Formyltetrahydrofolate Hydrolase | H2O + 10-Formyltetrahydrofolate ⇌ Formate + H+ + Tetrahydrofolate | cytosol | 3.5.1.10 | pbh:AAW51_5367 | -
Nad+ Oxidoreductase | NAD + Formate → CO2 + NADH | cytosol | 1.17.1.9, 1.2.1.2 | bpdz:BBN53_01280 or cpau:EHF44_02635 or dsu:Dsui_3282 or xyk:GT347_11465 | -
Aminomethyltransferase | NAD + Glycine + Tetrahydrofolate ⇌ NADH + CO2 + NH3 + 5-10-Methylenetetrahydrofolate | cytosol | 1.4.4.2, 1.8.1.4, 2.1.2.10 | nde:NIDE1059 or metp:C1M51_17070 or aaa:Acav_2117 or hyb:Q5W_06875 or acio:EAG14_11230 or pbh:AAW51_1776 | -